A KEGG organism pathway
Organism: Pterocles gutturalis (yellow-throated sandgrouse) (Eukaryotes > Animals > Birds > other Neoaves)
Genes are placed on KEGG's reference pathway by orthology. The organism may not use every step.

## Interactions and regulation (reference wiring, genes placed by orthology)
Key: -> activation, -| inhibition, => induced expression, =| repressed expression, --- binding, -+- dissociation, ..> indirect effect, -/- lost interaction, ... state change.
Ultra-long-chain omega-hydroxy fatty acid --- the complex of 104460423 [KRT2] group (104460423 [KRT2], 104465471 [KRT2], 104465472 [KRT2], 104466156 [KRT2], 104466165 [KRT2], 104466173 [KRT2], 104466181 [KRT2], 104466529 [KRT2], 104469027 [KRT2], 104469028 [KRT2], 104469029 [KRT2], 104469030 [KRT2]) + DSG2/104461873 [DSG4]

## Genes
PKP1 (104468631): plakophilin-1 [K10387]
PKP2 (104468688): plakophilin-2 [K12642]
104459364: claudin-19-like [K06087]
CLDN20 (104461029): claudin-20 [K06087]
104461419: claudin-22-like [K06087]
CLDN2 (104461946): claudin-2 [K06087]
104463624: claudin-8-like [K06087]
104463625: claudin-8-like [K06087]
CLDN23 (104463674): LOW QUALITY PROTEIN: claudin-23 [K06087]
CLDN1 (104464887): claudin-1 [K06087]
104465046: claudin-3-like [K06087]
CLDN18 (104465550): claudin-18 isoform X1 [K06087]
104466370: claudin-16-like [K06087]
104466662: claudin-4-like [K06087]
CLDN16 (104467194): claudin-16 [K06087]
104467561: LOW QUALITY PROTEIN: claudin-3-like [K06087]
CLDN14 (104468361): claudin-14 [K06087]
CLDN10 (104469239): claudin-10 [K06087]
104469378: claudin-11 [K06087]
CLDN12 (104469766): claudin-12 [K06087]
TJP1 (104470160): tight junction protein ZO-1 [K05701]
DSG2 (104467397): desmoglein-2 [K07597]
104461873: desmoglein-1-like [K07599]
DSP (104461285): desmoplakin [K10381]
104460423: keratin, type II cytoskeletal 5-like [K07605]
104465471: keratin, type II cytoskeletal 3-like [K07605]
104465472: keratin, type II cytoskeletal 4-like [K07605]
104466156: keratin, type II cytoskeletal 4-like [K07605]
104466165: LOW QUALITY PROTEIN: keratin, type II cytoskeletal cochleal-like [K07605]
104466173: keratin, type II cytoskeletal 5-like [K07605]
104466181: keratin, type II cytoskeletal 5-like [K07605]
104466529: keratin, type II cytoskeletal 80-like [K07605]
104469027: keratin, type II cytoskeletal 6A-like isoform X1 [K07605]
104469028: keratin, type II cytoskeletal 5-like [K07605]
104469029: keratin, type II cuticular Hb4-like [K07605]
104469030: keratin, type II cytoskeletal cochleal-like [K07605]
104465621: keratin, type I cytoskeletal 10-like [K07604]
104469102: keratin, type I cytoskeletal 19 [K07604]
104469103: keratin, type I cytoskeletal 15-like [K07604]
104469130: keratin, type I cytoskeletal 14-like [K07604]
104469606: LOW QUALITY PROTEIN: keratin, type I cytoskeletal 42-like [K07604]
COL17A1 (104463850): collagen alpha-1(XVII) chain [K07603]
ITGA6 (104458534): integrin alpha-6 [K06485]
ITGB4 (104470139): integrin beta-4 [K06525]
104470190: laminin subunit alpha-3-like [K06240]
LAMA5 (104470547): LOW QUALITY PROTEIN: laminin subunit alpha-5 [K06240]
LAMC2 (104463078): LOW QUALITY PROTEIN: laminin subunit gamma-2 [K06246]
COL4A1 (104462412): collagen alpha-1(IV) chain [K06237]
104464294: collagen alpha-3(IV) chain-like [K06237]
COL4A2 (104467759): LOW QUALITY PROTEIN: collagen alpha-2(IV) chain [K06237]
104467936: LOW QUALITY PROTEIN: collagen alpha-6(IV) chain-like [K06237]
COL4A5 (104472463): collagen alpha-5(IV) chain [K06237]
EVPL (104463031): envoplakin [K10383]
PPL (104470135): LOW QUALITY PROTEIN: periplakin [K10386]
104469540: protein-glutamine gamma-glutamyltransferase 5-like [K05622; EC 2.3.2.13]
104467154: repetin-like [K18626]
TGM3 (104471931): protein-glutamine gamma-glutamyltransferase E [K05620; EC 2.3.2.13]
104468314: protein S100-A4-like [K23761]
104468315: protein S100-A4-like [K23761]
104464034: protein MRP-126-like [K21128]
104464036: protein S100-A9-like [K21128]
S100A11 (104458122): protein S100-A11 [K23765]
S100A13 (104463051): protein S100-A13 [K23765]
ELOVL1 (104465870): elongation of very long chain fatty acids protein 1 [K10247; EC 2.3.1.199]
ELOVL4 (104461914): elongation of very long chain fatty acids protein 4 [K10249; EC 2.3.1.199]
104472292: LOW QUALITY PROTEIN: long-chain fatty acid transport protein 4-like [K08745; EC 6.2.1.-]
SPTLC1 (104462837): serine palmitoyltransferase 1 [K00654; EC 2.3.1.50]
104465534: LOW QUALITY PROTEIN: serine palmitoyltransferase 2-like [K00654; EC 2.3.1.50]
KDSR (104471130): 3-ketodihydrosphingosine reductase [K04708; EC 1.1.1.102]
CERS3 (104472433): LOW QUALITY PROTEIN: ceramide synthase 3 [K24622; EC 2.3.1.297, 2.3.1.298]
104468912: patatin-like phospholipase domain-containing protein 1 [K16813; EC 2.3.1.296]
ABHD5 (104459415): 1-acylglycerol-3-phosphate O-acyltransferase ABHD5 [K13699; EC 2.3.1.51]
UGCG (104458245): ceramide glucosyltransferase [K00720; EC 2.4.1.80]
GBA2 (104458128): non-lysosomal glucosylceramidase [K17108; EC 3.2.1.45]
104460337: serine/threonine-protein phosphatase 2A catalytic subunit beta isoform-like [K04382; EC 3.1.3.16]
104464983: serine/threonine-protein phosphatase 2A catalytic subunit alpha isoform [K04382; EC 3.1.3.16]
PPP2R2A (104460116): serine/threonine-protein phosphatase 2A 55 kDa regulatory subunit B alpha isoform isoform X1 [K04354]
PPP2R2D (104464108): serine/threonine-protein phosphatase 2A 55 kDa regulatory subunit B delta isoform [K04354]
104469218: serine/threonine-protein phosphatase 2A 55 kDa regulatory subunit B gamma isoform [K04354]
PPP2R3C (104458384): serine/threonine-protein phosphatase 2A regulatory subunit B'' subunit gamma [K11583]
PPP2R3A (104459237): serine/threonine-protein phosphatase 2A regulatory subunit B'' subunit alpha isoform X1 [K11583]
PPP2R3B (104470664): serine/threonine-protein phosphatase 2A regulatory subunit B'' subunit beta [K11583]
PPP2R5C (104458658): serine/threonine-protein phosphatase 2A 56 kDa regulatory subunit gamma isoform [K11584]
PPP2R5A (104464445): serine/threonine-protein phosphatase 2A 56 kDa regulatory subunit alpha isoform [K11584]
PPP2R5E (104466958): serine/threonine-protein phosphatase 2A 56 kDa regulatory subunit epsilon isoform [K11584]
PPP2R5D (104469179): serine/threonine-protein phosphatase 2A 56 kDa regulatory subunit delta isoform [K11584]
ST14 (104469601): suppressor of tumorigenicity 14 protein [K08670; EC 3.4.21.109]
104469578: protein-arginine deiminase type-1-like [K01481; EC 3.5.3.15]
104469579: LOW QUALITY PROTEIN: protein-arginine deiminase type-1-like [K01481; EC 3.5.3.15]
PADI2 (104469580): LOW QUALITY PROTEIN: protein-arginine deiminase type-2 [K01481; EC 3.5.3.15]
104464382: LOW QUALITY PROTEIN: calpain-1 catalytic subunit-like [K01367; EC 3.4.22.52]
BLMH (104471216): bleomycin hydrolase [K01372; EC 3.4.22.40]
HAL (104471625): histidine ammonia-lyase [K01745; EC 4.3.1.3]

Name of this pathway: Cornified envelope formation - Pterocles gutturalis (yellow-throated sandgrouse)
KEGG pathway pguu04382
Class: Organismal Systems > Development and regeneration
